L-threonine biosynthesis in Variovorax guangxiensis

Class: Amino-acid biosynthesis. Proteins placed by automatic annotation (unreviewed entries).

Sub-pathway: L-threonine from L-aspartate
Step 1 of 5: aspartate kinase (EC 2.7.2.4). Genes: EAH82_04165 (A0A502E2M0), GGD71_002013 (A0A840FI81)
  L-aspartate + ATP = 4-phospho-L-aspartate + ADP [RHEA:23776]
Step 2 of 5: aspartate-semialdehyde dehydrogenase (EC 1.2.1.11). Genes: asd (EAH82_15700, A0A502DK28), asd (GGD71_000877, A0A840FLL8)
  L-aspartate 4-semialdehyde + phosphate + NADP(+) = 4-phospho-L-aspartate + NADPH + H(+) [RHEA:24284]
Step 4 of 5: homoserine kinase (EC 2.7.1.39). Genes: thrB (EAH82_15035, A0A502DLV4), thrB (GGD71_001004, A0A840FM71)
  L-homoserine + ATP = O-phospho-L-homoserine + ADP + H(+) [RHEA:13985]

Not placed at a step:
Other members. Genes: EAH82_13595 (A0A502DQY9), GGD71_002264 (A0A840FM64), GGD71_005136 (A0A840FQS0)
